Chorismate biosynthesis in Lachancea mirantina

Class: Metabolic intermediate biosynthesis. Proteins placed by automatic annotation (unreviewed entries).

Sub-pathway: chorismate from D-erythrose 4-phosphate and phosphoenolpyruvate
Step 6 of 7: 3-phosphoshikimate 1-carboxyvinyltransferase (EC 2.5.1.19); 3-dehydroquinate synthase (EC 4.2.3.4); 3-dehydroquinate dehydratase (EC 4.2.1.10); shikimate dehydrogenase (NADP(+)) (EC 1.1.1.25); shikimate kinase (EC 2.7.1.71). Genes: ARO1 (LAMI_0H16138G, A0A1G4KIY2)
  3-phosphoshikimate + phosphoenolpyruvate = 5-O-(1-carboxyvinyl)-3-phosphoshikimate + phosphate [RHEA:21256]
  7-phospho-2-dehydro-3-deoxy-D-arabino-heptonate = 3-dehydroquinate + phosphate [RHEA:21968]
  3-dehydroquinate = 3-dehydroshikimate + H2O [RHEA:21096]
  shikimate + NADP(+) = 3-dehydroshikimate + NADPH + H(+) [RHEA:17737]
  shikimate + ATP = 3-phosphoshikimate + ADP + H(+) [RHEA:13121]
Step 7 of 7: chorismate synthase (EC 4.2.3.5). Genes: LAMI_0E03048G (A0A1G4JJG7)
  5-O-(1-carboxyvinyl)-3-phosphoshikimate = chorismate + phosphate [RHEA:21020]
